Isoleucine Biosynthesis (SMP0399287)

Organism: Campylobacter upsaliensis JV21
Category: Metabolite Pathway / Metabolic
Propagated by homology from SMP0000838

Summary:
Isoleucine biosynthesis begins with L-threonine from the threonine biosynthesis pathway. L-threonine interacts with threonine dehydratase biosynthetic releasing water, a hydrogen ion and (2Z)-2-aminobut-2-enoate. The latter is isomerized into a 2-iminobutanoate which interacts with water and a hydrogen ion spontaneously, resulting in the release of ammonium and 2-ketobutyric acid. 2-ketobutyric acid reacts with pyruvic acid and hydrogen ions through an acetohydroxybutanoate synthase / acetolactate synthase 2 resulting in carbon dioxide and (S)-2-Aceto-2-hydroxybutanoic acid. (S)-2-Aceto-2-hydroxybutanoic acid is reduced by an NADPH driven acetohydroxy acid isomeroreductase releasing NADP and acetohydroxy acid isomeroreductase. The latter compound is dehydrated by a dihydroxy acid dehydratase resulting in 3-methyl-2-oxovaleric acid. This compound reacts in a reversible reaction with L-glutamic acid through a Branched-chain-amino-acid aminotransferase resulting in oxoglutaric acid and L-isoleucine. L-isoleucine can also be transported into the cytoplasm through two different methods: a branched chain amino acid ABC transporter or a branched chain amino acid transporter BrnQy.

Reactions among these elements:
1.  (2Z)-2-aminobut-2-enoate => 2-iminobutanoate
2. 2-iminobutanoate + Water + Hydrogen Ion => Ammonium + 2-Ketobutyric acid
3. 3-Methyl-2-oxovaleric acid <=> 2-Keto-3-methyl-valerate

Compounds and other labels in the diagram:
 (2Z)-2-aminobut-2-enoate; (R) 2,3-Dihydroxy-3-methylvalerate; (S)-2-Aceto-2-hydroxybutanoic acid; 2-iminobutanoate; 2-Keto-3-methyl-valerate; 2-Ketobutyric acid; 3-Methyl-2-oxovaleric acid; Adenosine diphosphate; Adenosine triphosphate; Amino acid; Ammonium; Carbon dioxide; Hydrogen Ion; L-Glutamic acid; L-Isoleucine; L-Threonine; NADP; NADPH; Oxoglutaric acid; Phosphate; Protein; Pyruvic acid; Sodium; Water